mRNA surveillance pathway - Equus przewalskii (Przewalski's horse)
KEGG pathway epz03015
Organism: Equus przewalskii (Przewalski's horse) (Eukaryotes > Animals > Mammals > Perissodactyla)
Genes are placed on KEGG's reference pathway by orthology. The organism may not use every step.
Class: Genetic Information Processing > Translation

The mRNA surveillance pathway is a quality control mechanism that detects and degrades abnormal mRNAs. These pathways include nonsense-mediated mRNA decay (NMD), nonstop mRNA decay (NSD), and no-go decay (NGD). NMD is a mechanism that eliminates mRNAs containing premature translation-termination codons (PTCs). In vertebrates, PTCs trigger efficient NMD when located upstream of an exon junction complex (EJC). Upf3, together with Upf1 and Upf2, may signal the presence of the PTC to the 5'end of the transcript, resulting in decapping and rapid exonucleolytic digestion of the mRNA. In the NSD pathway, which targets mRNAs lacking termination codons, the ribosome is believed to translate through the 3' untranslated region and stall at the end of the poly(A) tail. NSD involves an eRF3-like protein, Ski7p, which is hypothesized to bind the empty A site of the ribosome and recruit the exosome to degrade the mRNA from the 3' end. NGD targets mRNAs with stalls in translation elongation for endonucleolytic cleavage in a process involving the Dom34 and Hbs1 proteins.

Interactions and regulation (reference wiring, genes placed by orthology)
NCBP1 binds NCBP2 and UPF1.
NUDT21 binds CPSF6/CPSF7.
CLP1 binds PCF11.
The complex of FIP1L1 + CPSF3 + CPSF2/103541769 [CPSF2] + CPSF1 + CPSF4L/CPSF4 binds the complex of WDR33 + WDR82 + PPP1CA/PPP1CC/PPP1CB + SSU72/103553062 [SSU72]/103553744 [SSU72].
NXF1 group (NXF1, NXF3, NXF5, 103545444 [NXF]) binds NXT2.
SYMPK binds the complex of CSTF1 + CSTF2T/CSTF2 + CSTF3.
MSI1/MSI2/DAZAP1 binds PABPC1 group (PABPC1, PABPC4L, PABPC4, PABPC1L, PABPC5, PABPC1L2A, 103541562 [PABPC]).
ETF1 binds the complex of UPF1 + UPF2 + UPF3A/UPF3B.
The complex of UPF1 + UPF2 + UPF3A/UPF3B binds GSPT1/GSPT2.
GSPT1/GSPT2 binds PABPC1 group.
SMG1 binds PPP2CB group (PPP2CB, PPP2CA, PPP2R1A, PPP2R1B, PPP2R2B, PPP2R2D, PPP2R2A, PPP2R2C, PPP2R3C, PPP2R3A, PPP2R3B, PPP2R5E, PPP2R5A, PPP2R5D, PPP2R5B, PPP2R5C) and SMG7.
SMG1 activates UPF1 by phosphorylation and binding.
SMG7 binds SMG5 and UPF1.
SMG5 binds UPF1.
PPP2CB group binds SMG5 and SMG6.
SMG6 binds UPF1.
HBS1L binds PELO.

Genes
NCBP1 (103550223): nuclear cap binding protein subunit 1 [K12882]
NCBP2 (103565754): nuclear cap binding protein subunit 2 [K12883]
UPF3A (103549664): UPF3 regulator of nonsense transcripts homolog [K14328]
UPF3B (103542033): UPF3 regulator of nonsense transcripts homolog [K14328]
RBM8A (103556232): RNA binding motif protein 8A [K12876]
103544113: protein mago nashi homolog 2-like [K12877]
103554793: protein mago nashi homolog 2 [K12877]
MAGOH (103558609): mago homolog, exon junction complex core component [K12877]
CASC3 (103550193): cancer susceptibility candidate 3 [K14323]
EIF4A3 (103547326): eukaryotic translation initiation factor 4A3 [K13025; EC 5.6.2.7]
SAP18 (103561834): Sin3A associated protein 18 [K14324]
PNN (103550519): pinin, desmosome associated protein [K13114]
ACIN1 (103556737): apoptotic chromatin condensation inducer 1 [K12875]
RNPS1 (103566166): RNA binding protein with serine rich domain 1 [K14325]
ALYREF (103551119): Aly/REF export factor [K12881]
DDX19B (103552402): DEAD-box helicase 19B [K18655; EC 5.6.2.7]
103552403: ATP-dependent RNA helicase DDX19A-like [K18655; EC 5.6.2.7]
GLE1 (103550859): GLE1, RNA export mediator [K18723]
NXF1 (103558948): nuclear RNA export factor 1 [K14284]
NXF3 (103559758): nuclear RNA export factor 3 [K14284]
NXF5 (103566147): nuclear RNA export factor 5 [K14284]
103545444: nuclear RNA export factor 2-like [K14284]
NXT2 (103543935): nuclear transport factor 2 like export factor 2 [K14285]
DDX39B (103562464): DExD-box helicase 39B [K12812; EC 5.6.2.7]
PYM1 (103560197): PYM homolog 1, exon junction complex associated factor [K14294]
SRRM1 (103559277): serine and arginine repetitive matrix 1 [K13171]
RNGTT (103549521): RNA guanylyltransferase and 5'-phosphatase [K13917; EC 2.7.7.50, 3.6.1.74]
RNMT (103555003): RNA guanine-7 methyltransferase [K00565; EC 2.1.1.56]
FUS (103547247): FUS RNA binding protein [K13098]
103549245: RNA-binding protein FUS-like [K13098]
TARDBP (103552241): TAR DNA binding protein [K23600]
PABPN1 (103556756): poly(A) binding protein nuclear 1 [K14396]
NUDT21 (103564205): nudix hydrolase 21 [K14397]
CPSF6 (103557876): cleavage and polyadenylation specific factor 6 [K14398]
CPSF7 (103563963): cleavage and polyadenylation specific factor 7 [K14398]
PAPOLB (103567511): poly(A) polymerase beta [K14376; EC 2.7.7.19]
PAPOLG (103554771): poly(A) polymerase gamma [K14376; EC 2.7.7.19]
PAPOLA (103542344): poly(A) polymerase alpha [K14376; EC 2.7.7.19]
CLP1 (103558224): cleavage and polyadenylation factor I subunit 1 [K14399; EC 2.7.1.78]
PCF11 (103563519): PCF11 cleavage and polyadenylation factor subunit [K14400]
CPSF1 (103554929): cleavage and polyadenylation specific factor 1 [K14401]
CPSF2 (103557591): cleavage and polyadenylation specific factor 2 [K14402]
103541769: cleavage and polyadenylation specificity factor subunit 2 [K14402]
CPSF3 (103560848): cleavage and polyadenylation specific factor 3 [K14403; EC 3.1.27.-]
CPSF4L (103547406): cleavage and polyadenylation specific factor 4 like [K14404]
CPSF4 (103548321): cleavage and polyadenylation specific factor 4 [K14404]
FIP1L1 (103552312): factor interacting with PAPOLA and CPSF1 [K14405]
WDR33 (103564800): WD repeat domain 33 [K15542]
WDR82 (103546493): WD repeat domain 82 [K14962]
PPP1CA (103560150): protein phosphatase 1 catalytic subunit alpha [K06269; EC 3.1.3.16]
PPP1CC (103541647): protein phosphatase 1 catalytic subunit gamma [K06269; EC 3.1.3.16]
PPP1CB (103549472): protein phosphatase 1 catalytic subunit beta [K06269; EC 3.1.3.16]
103553062: putative RNA polymerase II subunit [K15544; EC 3.1.3.16]
103553744: putative RNA polymerase II subunit [K15544; EC 3.1.3.16]
SSU72 (103565088): SSU72 homolog, RNA polymerase II CTD phosphatase [K15544; EC 3.1.3.16]
CSTF1 (103561019): cleavage stimulation factor subunit 1 [K14406]
CSTF2T (103560927): cleavage stimulation factor subunit 2 tau variant [K14407]
CSTF2 (103567393): cleavage stimulation factor subunit 2 [K14407]
CSTF3 (103553906): cleavage stimulation factor subunit 3 [K14408]
SYMPK (103540677): symplekin [K06100]
MSI1 (103540789): musashi RNA binding protein 1 [K14411]
MSI2 (103546327): musashi RNA binding protein 2 [K14411]
DAZAP1 (103544572): DAZ associated protein 1 [K14411]
PABPC1 (103555230): poly(A) binding protein cytoplasmic 1 [K13126]
PABPC4L (103552253): poly(A) binding protein cytoplasmic 4 like [K13126]
PABPC4 (103564332): poly(A) binding protein cytoplasmic 4 [K13126]
PABPC1L (103557221): poly(A) binding protein cytoplasmic 1 like [K13126]
PABPC5 (103561872): poly(A) binding protein cytoplasmic 5 [K13126]
103541562: polyadenylate-binding protein 4-like [K13126]
PABPC1L2A (103541888): polyadenylate-binding protein 1-like 2 [K13126]
ETF1 (103551347): eukaryotic translation termination factor 1 [K03265]
GSPT1 (103557149): G1 to S phase transition 1 [K03267]
GSPT2 (103542722): G1 to S phase transition 2 [K03267]
UPF1 (103565075): UPF1, RNA helicase and ATPase [K14326; EC 5.6.2.5, 5.6.2.3]
UPF2 (103563935): UPF2 regulator of nonsense transcripts homolog (yeast) [K14327]
SMG1 (103554522): SMG1, nonsense mediated mRNA decay associated PI3K related kinase [K08873; EC 2.7.11.1]
SMG7 (103552020): SMG7, nonsense mediated mRNA decay factor [K14409]
SMG5 (103548826): SMG5, nonsense mediated mRNA decay factor [K11125]
SMG6 (103554992): SMG6, nonsense mediated mRNA decay factor [K11124; EC 3.1.-.-]
PPP2CB (103565579): protein phosphatase 2 catalytic subunit beta [K04382; EC 3.1.3.16]
PPP2CA (103543523): protein phosphatase 2 catalytic subunit alpha [K04382; EC 3.1.3.16]
PPP2R1A (103564670): protein phosphatase 2 scaffold subunit Aalpha [K03456]
PPP2R1B (103555607): protein phosphatase 2 scaffold subunit Abeta [K03456]
PPP2R2B (103546964): protein phosphatase 2 regulatory subunit Bbeta [K04354]
PPP2R2D (103548628): protein phosphatase 2 regulatory subunit Bdelta [K04354]
PPP2R2A (103559125): protein phosphatase 2 regulatory subunit Balpha [K04354]
PPP2R2C (103561815): serine/threonine-protein phosphatase 2A 55 kDa regulatory subunit [K04354]
PPP2R3C (103546408): protein phosphatase 2 regulatory subunit B''gamma [K11583]
PPP2R3A (103554814): protein phosphatase 2 regulatory subunit B''alpha [K11583]
PPP2R3B (103544947): protein phosphatase 2 regulatory subunit B''beta [K11583]
PPP2R5E (103552437): protein phosphatase 2 regulatory subunit B'epsilon [K11584]
PPP2R5A (103554315): protein phosphatase 2 regulatory subunit B'alpha [K11584]
PPP2R5D (103548163): protein phosphatase 2 regulatory subunit B'delta [K11584]
PPP2R5B (103559135): protein phosphatase 2 regulatory subunit B'beta [K11584]
PPP2R5C (103556448): protein phosphatase 2 regulatory subunit B'gamma [K11584]
HBS1L (103556287): HBS1 like translational GTPase [K14416]
PELO (103558062): pelota homolog (Drosophila) [K06965]
